Organism: Gossypium hirsutum. Proteins placed by automatic annotation (unreviewed entries).

Sub-pathway: L-phenylalanine from L-arogenate
Step 1 of 1: arogenate dehydratase (EC 4.2.1.91). Genes: LOC107889242 (A0A1U8HST3), LOC107901960 (A0A1U8J4S2), LOC107912788 (A0A1U8K258), LOC107931926 (A0A1U8LXR9), LOC107932497 (A0A1U8LZL6), LOC107948798 (A0A1U8NIN6), LOC107953119 (A0A1U8NY01), LOC107954251 (A0A1U8P203), LOC107961995 (A0A1U8PR93)
  L-arogenate + H(+) = L-phenylalanine + CO2 + H2O [RHEA:12536]

Sub-pathway: phenylpyruvate from prephenate
Step 1 of 1: prephenate dehydratase (EC 4.2.1.51); arogenate dehydratase (EC 4.2.1.91). Genes: LOC107889242 (A0A1U8HSX7), LOC107891499 (A0A1U8I0P9), LOC107901960 (A0A1U8J610), LOC107961995 (A0A1U8PTJ8)
  prephenate + H(+) = 3-phenylpyruvate + CO2 + H2O [RHEA:21648]
  L-arogenate + H(+) = L-phenylalanine + CO2 + H2O [RHEA:12536]

Not placed at a step:
Other members. Genes: LOC107889235 (A0A1U8HSS7), LOC107891500 (A0A1U8I0P5)

Pathway: L-phenylalanine biosynthesis (amino-acid biosynthesis) in Gossypium hirsutum.
